Pathway: O-Antigen nucleotide sugar biosynthesis - Aquila chrysaetos chrysaetos (golden eagle)
KEGG pathway achc00541
Organism: Aquila chrysaetos chrysaetos (golden eagle) (Eukaryotes > Animals > Birds > Accipitriformes)
Derived from the reference map by orthology, which does not show that the pathway is active here.
Class: Metabolism > Glycan biosynthesis and metabolism

CMP-Neu5Ac/Neu5Gc biosynthesis, animals, UDP-GlcNAc => CMP-Neu5Ac => CMP-Neu5Gc (module M00955, complete in this genome):
(1) UDP-N-acetyl-alpha-D-glucosamine => N-Acetyl-D-mannosamine. UDP-N-acetyl-alpha-D-glucosamine + H2O <=> N-Acetyl-D-mannosamine + UDP (R00414, EC 3.2.1.183). Catalysed by bifunctional UDP-N-acetylglucosamine 2-epimerase / N-acetylmannosamine kinase: GNE (115337028).
(2) N-Acetyl-D-mannosamine => N-Acetyl-D-mannosamine 6-phosphate. ATP + N-Acetyl-D-mannosamine <=> ADP + N-Acetyl-D-mannosamine 6-phosphate (R02705, EC 2.7.1.60). Catalysed by bifunctional UDP-N-acetylglucosamine 2-epimerase / N-acetylmannosamine kinase: GNE.
(3) N-Acetyl-D-mannosamine 6-phosphate <=> N-Acetylneuraminate 9-phosphate. N-Acetylneuraminate 9-phosphate + Orthophosphate <=> N-Acetyl-D-mannosamine 6-phosphate + Phosphoenolpyruvate + H2O (R04435, EC 2.5.1.56, 2.5.1.57). Catalysed by sialic acid synthase: NANS (115336739).
(4) N-Acetylneuraminate 9-phosphate => N-Acetylneuraminate. N-Acetylneuraminate 9-phosphate + H2O <=> N-Acetylneuraminate + Orthophosphate (R01805, EC 3.1.3.29). Catalysed by N-acylneuraminate-9-phosphatase: NANP (115350105).
(5) N-Acetylneuraminate <=> CMP-N-acetylneuraminate. CTP + N-Acetylneuraminate <=> Diphosphate + CMP-N-acetylneuraminate (R01117, EC 2.7.7.43). Catalysed by N-acylneuraminate/3-deoxy-D-glycero-D-galacto-nononate cytidylyltransferase: CMAS (115352604).
(6) CMP-N-acetylneuraminate => CMP-N-glycoloylneuraminate. Reaction R01115. No gene is listed for this step.

GDP-L-Fuc biosynthesis, GDP-Man => GDP-L-Fuc (module M01016, complete in this genome):
(1) GDP-mannose => GDP-4-dehydro-6-deoxy-D-mannose. GDP-mannose <=> GDP-4-dehydro-6-deoxy-D-mannose + H2O (R00888, EC 4.2.1.47). Catalysed by GDPmannose 4,6-dehydratase: GMDS (115353005).
(2) GDP-4-dehydro-6-deoxy-D-mannose => GDP-L-fucose. GDP-L-fucose + NADP+ <=> GDP-4-dehydro-6-deoxy-D-mannose + NADPH + H+ (R05692, EC 1.1.1.271). Catalysed by GDP-L-fucose synthase: GFUS (115340556).

Further reactions:
- UDP-glucose => UDP-glucuronate. UDP-glucose + H2O + 2 NAD+ <=> UDP-glucuronate + 2 NADH + 2 H+ (R00286, EC 1.1.1.22). Catalysed by UDPglucose 6-dehydrogenase: UGDH (115345680).
- dTDP-glucose => dTDP-4-oxo-6-deoxy-D-glucose. dTDP-glucose <=> dTDP-4-oxo-6-deoxy-D-glucose + H2O (R06513, EC 4.2.1.46). Catalysed by dTDP-glucose 4,6-dehydratase: TGDS (115350609).
- D-Mannose 6-phosphate => 3-Deoxy-D-glycero-D-galacto-non-2-ulopyranosonate 9-phosphate. Phosphoenolpyruvate + D-Mannose 6-phosphate + H2O <=> 3-Deoxy-D-glycero-D-galacto-non-2-ulopyranosonate 9-phosphate + Orthophosphate (R11439, EC 2.5.1.132). Catalysed by sialic acid synthase: NANS.
- 3-Deoxy-D-glycero-D-galacto-non-2-ulopyranosonate => CMP-3-deoxy-D-glycero-D-galacto-non-2-ulopyranosonate. CTP + 3-Deoxy-D-glycero-D-galacto-non-2-ulopyranosonate <=> Diphosphate + CMP-3-deoxy-D-glycero-D-galacto-non-2-ulopyranosonate (R11441, EC 2.7.7.92). Catalysed by N-acylneuraminate/3-deoxy-D-glycero-D-galacto-nononate cytidylyltransferase: CMAS.
- D-Mannose 1-phosphate <=> GDP-mannose. GTP + D-Mannose 1-phosphate <=> Diphosphate + GDP-mannose (R00885, EC 2.7.7.13). Catalysed by mannose-1-phosphate guanylyltransferase: GMPPB (115333250), GMPPA (115343252).
- N-Glycoloyl-neuraminate <=> CMP-N-glycoloylneuraminate. CTP + N-Glycoloyl-neuraminate <=> Diphosphate + CMP-N-glycoloylneuraminate (R04215, EC 2.7.7.43). Catalysed by N-acylneuraminate/3-deoxy-D-glycero-D-galacto-nononate cytidylyltransferase: CMAS.
- Ferricytochrome b5 => Ferrocytochrome b5. NADH + 2 Ferricytochrome b5 <=> NAD+ + 2 Ferrocytochrome b5 + H+ (R00100, EC 1.6.2.2). Catalysed by cytochrome-b5 reductase: 115335031, CYB5R5 (115349453), 115352015, 115352864.
- N-Acetylneuraminate => N-Acetyl-D-mannosamine. N-Acetylneuraminate <=> N-Acetyl-D-mannosamine + Pyruvate (R01811, EC 4.1.3.3). Catalysed by N-acetylneuraminate lyase: NPL (115349468).
- D-Glucose 1-phosphate <=> UDP-glucose. UTP + D-Glucose 1-phosphate <=> Diphosphate + UDP-glucose (R00289, EC 2.7.7.9). Catalysed by UTP--glucose-1-phosphate uridylyltransferase: UGP2 (115344290).
- N-Acetyl-alpha-D-glucosamine 1-phosphate => UDP-N-acetyl-alpha-D-glucosamine. UTP + N-Acetyl-alpha-D-glucosamine 1-phosphate <=> Diphosphate + UDP-N-acetyl-alpha-D-glucosamine (R00416, EC 2.7.7.23). Catalysed by UDP-N-acetylglucosamine/UDP-N-acetylgalactosamine diphosphorylase: UAP1L1 (115335202), UAP1 (115349155).

Modules complete in this genome:
- CMP-Neu5Ac/Neu5Gc biosynthesis, animals, UDP-GlcNAc => CMP-Neu5Ac => CMP-Neu5Gc (M00955)
- GDP-L-Fuc biosynthesis, GDP-Man => GDP-L-Fuc (M01016)
